A KEGG organism pathway
Organism: Colletotrichum lupini (Eukaryotes > Fungi > Ascomycetes > Sordariomycetes)
The steps and any description are KEGG's general ones. This genome's genes are matched to them by orthology.
Only part of this genome's gene assignments is listed here.

Genes
- CLUP02_13764: uncharacterized protein [K06062; EC 2.3.1.48]
- CLUP02_04672: peptidyl-prolyl cis-trans isomerase ssp-1 [K09578; EC 5.2.1.8]
- CLUP02_03116: snf5/smarcb1/ini1 [K11648]
- CLUP02_10128: UEV domain-containing protein [K12183]
- CLUP02_08306: transcription elongation factor spt-4 [K15171]

Name of this pathway: Viral life cycle - HIV-1 - Colletotrichum lupini
KEGG pathway clup03250
Class: Genetic Information Processing > Information processing in viruses
